Membrane Lipid Metabolism in Cohnella panacarvi Gsoil 349
Subsystem of EMBL GEMs Cohnella panacarvi Gsoil 349, a genome-scale metabolic model of Cohnella panacarvi Gsoil 349. It holds 31 reactions and 18 genes.
The model file names no subsystems; reactions are grouped by the subsystem or pathway that their identifiers have in BiGG, VMH, KEGG or MetaCyc, so a group may be only a fragment of its pathway.

- Acetyl-CoA + Butanoyl-CoA <=> 3-Oxohexanoyl-CoA + CoA in the cytosol. Acetyl-CoA C-acyltransferase (butanoyl-CoA) (r) (EC 2.3.1.9), encoded by WP_027086022.1.
- 3-Oxohexanoyl-CoA + H+ + NADH <=> (S)-3-Hydroxyhexanoyl-CoA + NAD+ in the cytosol. 3-hydroxyacyl-CoA dehydrogenase (3-oxohexanoyl-CoA) (EC 1.1.1.35), encoded by WP_027084897.1 or WP_027086025.1.
- (S)-3-Hydroxyhexanoyl-CoA + NAD+ => 3-Oxohexanoyl-CoA + H+ + NADH in the cytosol. 3-hydroxyacyl-CoA dehydrogenase (3-oxohexanoyl-CoA) (EC 1.1.1.35), encoded by WP_027086519.1.
- Acetyl-CoA + Hexanoyl-CoA (n-C6:0CoA) <=> 3-Oxooctanoyl-CoA + CoA in the cytosol. Acetyl-CoA C-acyltransferase (hexanoyl-CoA) (r) (EC 2.3.1.9), encoded by WP_027086022.1.
- 3-Oxooctanoyl-CoA + H+ + NADH <=> (S)-3-Hydroxyoctanoyl-CoA + NAD+ in the cytosol. 3-hydroxyacyl-CoA dehydrogenase (3-oxooctanoyl-CoA) (EC 1.1.1.35), encoded by WP_027084897.1 or WP_027086025.1.
- (S)-3-Hydroxyoctanoyl-CoA + NAD+ => 3-Oxooctanoyl-CoA + H+ + NADH in the cytosol. 3-hydroxyacyl-CoA dehydrogenase (3-oxooctanoyl-CoA) (EC 1.1.1.35), encoded by WP_027086519.1.
- Acetyl-CoA + Octanoyl-CoA (n-C8:0CoA) <=> 3-Oxodecanoyl-CoA + CoA in the cytosol. Acetyl-CoA C-acyltransferase (octanoyl-CoA) (r) (EC 2.3.1.9), encoded by WP_027086022.1.
- 3-Oxodecanoyl-CoA + H+ + NADH <=> (S)-3-Hydroxydecanoyl-CoA + NAD+ in the cytosol. 3-hydroxyacyl-CoA dehydrogenase (3-oxodecanoyl-CoA) (EC 1.1.1.35), encoded by WP_027084897.1 or WP_027086025.1.
- (S)-3-Hydroxydecanoyl-CoA + NAD+ => 3-Oxodecanoyl-CoA + H+ + NADH in the cytosol. 3-hydroxyacyl-CoA dehydrogenase (3-oxodecanoyl-CoA) (EC 1.1.1.35), encoded by WP_027086519.1.
- Acetyl-CoA + Tetradecanoyl-CoA (n-C14:0CoA) <=> 3-Oxohexadecanoyl-CoA + CoA in the cytosol. Acetyl-CoA C-acyltransferase (tetradecanoyl-CoA) (r) (EC 2.3.1.9), encoded by WP_027086022.1.
- 3-Oxohexadecanoyl-CoA + H+ + NADH <=> (S)-3-Hydroxyhexadecanoyl-CoA + NAD+ in the cytosol. 3-hydroxyacyl-CoA dehydrogenase (3-oxohexadecanoyl-CoA) (EC 1.1.1.35), encoded by WP_027084897.1 or WP_027086025.1.
- (S)-3-Hydroxyhexadecanoyl-CoA + NAD+ => 3-Oxohexadecanoyl-CoA + H+ + NADH in the cytosol. 3-hydroxyacyl-CoA dehydrogenase (3-oxohexadecanoyl-CoA) (EC 1.1.1.35), encoded by WP_027086519.1.
- Acetyl-CoA + ATP + Bicarbonate => ADP + H+ + Malonyl-CoA + Phosphate in the cytosol. Acetyl-CoA carboxylase (EC 6.4.1.2), encoded by WP_027085059.1 and WP_027085060.1 and WP_027087914.1 and WP_027087915.1 and WP_084760348.1.
- Acyl carrier protein + Malonyl-CoA <=> CoA + Malonyl-[acyl-carrier protein] in the cytosol. Malonyl-CoA-ACP transacylase (EC 2.3.1.86), encoded by WP_027084539.1 or WP_027084591.1 or (WP_027084255.1 and WP_027084257.1) or (WP_027084257.1 and WP_027084539.1).
- Acetyl-ACP + H+ + Malonyl-[acyl-carrier protein] => Acyl carrier protein + Acetoacetyl-ACP + CO2 in the cytosol. Beta-ketoacyl-ACP synthase (EC 2.3.1.86), encoded by WP_027084254.1 or WP_027087213.1 or WP_035119812.1 or (WP_027084254.1 and WP_035119812.1).
- Acyl carrier protein + Acetyl-CoA <=> Acetyl-ACP + CoA in the cytosol. Acetyl-CoA ACP transacylase (EC 2.3.1.86), encoded by WP_027084254.1 or WP_027087213.1 or WP_035119812.1 or (WP_027084257.1 and WP_027087213.1).
- Acetyl-CoA + H+ + Malonyl-[acyl-carrier protein] => Acetoacetyl-ACP + CO2 + CoA in the cytosol. Beta-ketoacyl-ACP synthase (2) (EC 2.3.1.180), encoded by WP_027084254.1 or WP_027087213.1 or WP_035119812.1 or (WP_027084254.1 and WP_035119812.1).
- Dodecanoyl-ACP (n-C12:0ACP) + 2 H+ + Malonyl-[acyl-carrier protein] + NADPH => (R)-3-Hydroxytetradecanoyl-[acyl-carrier protein] + Acyl carrier protein + CO2 + NADP+ in the cytosol. 3-hydroxy-myristoyl-ACP synthesis, encoded by (WP_027084254.1 and WP_027085541.1 and WP_035119812.1) or (WP_027084254.1 and WP_035119811.1 and WP_035119812.1).
- H+ + Malonyl-[acyl-carrier protein] => Acetyl-ACP + CO2 in the cytosol. Malonyl-ACP decarboxylase (EC 4.1.1.87), encoded by WP_027084254.1 or WP_027087213.1 or WP_035119812.1.
- Butanoyl-CoA + FAD <=> Crotonoyl-CoA + FADH2 in the cytosol. Acyl-CoA dehydrogenase (butanoyl-CoA) (EC 1.3.99.3), no gene assigned.
- Tetradecenoyl-CoA (n-C14:1CoA) <=> Trans-Tetradec-2-enoyl-CoA in the cytosol. 3-cis-2-trans-enoyl-CoA isomerase (EC 5.3.3.8), encoded by WP_027086519.1.
- Hexadecenoyl-CoA (n-C16:1CoA) <=> Trans-Hexadec-2-enoyl-CoA in the cytosol. 3-cis-2-trans-enoyl-CoA isomerase (EC 5.3.3.8), encoded by WP_027086519.1.
- Octadecenoyl-CoA (n-C18:1CoA) <=> Trans-Octadec-2-enoyl-CoA in the cytosol. 3-cis-2-trans-enoyl-CoA isomerase (EC 5.3.3.8), encoded by WP_027086519.1.
- Acetoacetyl-CoA + H+ + NADH <=> (S)-3-Hydroxybutanoyl-CoA + NAD+ in the cytosol. 3-hydroxyacyl-CoA dehydrogenase (acetoacetyl-CoA) (EC 1.1.1.35), encoded by WP_027084897.1.
- (S)-3-Hydroxybutanoyl-CoA + NAD+ => Acetoacetyl-CoA + H+ + NADH in the cytosol. 3-hydroxyacyl-CoA dehydrogenase (acetoacetyl-CoA) (EC 1.1.1.35), encoded by WP_027086519.1.
- 3-Oxododecanoyl-CoA + H+ + NADH <=> (S)-3-Hydroxydodecanoyl-CoA + NAD+ in the cytosol. 3-hydroxyacyl-CoA dehydrogenase (3-oxododecanoyl-CoA) (EC 1.1.1.35), encoded by WP_027084897.1 or WP_027086025.1.
- (S)-3-Hydroxydodecanoyl-CoA + NAD+ => 3-Oxododecanoyl-CoA + H+ + NADH in the cytosol. 3-hydroxyacyl-CoA dehydrogenase (3-oxododecanoyl-CoA) (EC 1.1.1.35), encoded by WP_027086519.1.
- 3-Oxotetradecanoyl-CoA + H+ + NADH <=> (S)-3-Hydroxytetradecanoyl-CoA + NAD+ in the cytosol. 3-hydroxyacyl-CoA dehydrogenase (3-oxotetradecanoyl-CoA) (EC 1.1.1.35), encoded by WP_027084897.1 or WP_027086025.1.
- (S)-3-Hydroxytetradecanoyl-CoA + NAD+ => 3-Oxotetradecanoyl-CoA + H+ + NADH in the cytosol. 3-hydroxyacyl-CoA dehydrogenase (3-oxotetradecanoyl-CoA) (EC 1.1.1.35), encoded by WP_027086519.1.
- 3-Oxooctadecanoyl-CoA + H+ + NADH <=> (S)-3-Hydroxyoctadecanoyl-CoA + NAD+ in the cytosol. 3-hydroxyacyl-CoA dehydrogenase (3-oxooctadecanoyl-CoA), peroxisomal (EC 1.1.1.35), encoded by WP_027084897.1.
- (S)-3-Hydroxyoctadecanoyl-CoA + NAD+ => 3-Oxooctadecanoyl-CoA + H+ + NADH in the cytosol. 3-hydroxyacyl-CoA dehydrogenase (3-oxooctadecanoyl-CoA) (EC 1.1.1.35), encoded by WP_027086519.1.

Genes: WP_027086022.1, WP_027085059.1, WP_027085060.1, WP_027087914.1, WP_027087915.1, WP_084760348.1, WP_027084254.1, WP_027087213.1, WP_035119812.1, WP_027084257.1, WP_027086519.1, WP_027084897.1, WP_027086025.1, WP_027085541.1, WP_035119811.1, WP_027084539.1, WP_027084591.1, WP_027084255.1